Lelliottia_amnigena_S31_bc31__testmultiplegenomes_RAST_fbamodel_SEED_model (TheMEMOLab/SalmonMicrobialGenomeAtlas_SMGA): Fatty acid elongation
Organism: Lelliottia amnigena
14 reactions and 15 genes.
The model file names no subsystems; reactions are grouped by the subsystem or pathway that their identifiers have in BiGG, VMH, KEGG or MetaCyc, so a group may be only a fragment of its pathway.

reaction | equation | compartment | EC | gene rule | PMID
rxn03240_c0: (S)-3-Hydroxyhexadecanoyl-CoA hydro-lyase | (S)-3-Hydroxyhexadecanoyl-CoA <=> H2O + (2E)-Hexadecenoyl-CoA | cytosol_0 | 4.2.1.17, 4.2.1.74 | Lelliottia_amnigena_S31_bc31__testmultiplegenomes.RAST.CDS.2549 or Lelliottia_amnigena_S31_bc31__testmultiplegenomes.RAST.CDS.6909 or Lelliottia_amnigena_S31_bc31__testmultiplegenomes.RAST.CDS.6912 or Lelliottia_amnigena_S31_bc31__testmultiplegenomes.RAST.CDS.2550 or Lelliottia_amnigena_S31_bc31__testmultiplegenomes.RAST.CDS.6910 or Lelliottia_amnigena_S31_bc31__testmultiplegenomes.RAST.CDS.6913 or Lelliottia_amnigena_S31_bc31__testmultiplegenomes.RAST.CDS.2551 | -
rxn03249_c0: (S)-Hydroxyhexanoyl-CoA:NAD+ oxidoreductase | NAD + (S)-Hydroxyhexanoyl-CoA <=> NADH + H+ + 3-Oxohexanoyl-CoA | cytosol_0 | 1.1.1.211, 1.1.1.35 | Lelliottia_amnigena_S31_bc31__testmultiplegenomes.RAST.CDS.2550 or Lelliottia_amnigena_S31_bc31__testmultiplegenomes.RAST.CDS.6912 or Lelliottia_amnigena_S31_bc31__testmultiplegenomes.RAST.CDS.6909 or Lelliottia_amnigena_S31_bc31__testmultiplegenomes.RAST.CDS.2549 or Lelliottia_amnigena_S31_bc31__testmultiplegenomes.RAST.CDS.2551 or Lelliottia_amnigena_S31_bc31__testmultiplegenomes.RAST.CDS.6910 or Lelliottia_amnigena_S31_bc31__testmultiplegenomes.RAST.CDS.6913 | -
rxn00874_c0: butanoyl CoA acetyl CoA C butanoyltransferase | Acetyl-CoA + Butyryl-CoA <=> CoA + 3-Oxohexanoyl-CoA | cytosol_0 | 2.3.1.16, 2.3.1.9 | (Lelliottia_amnigena_S31_bc31__testmultiplegenomes.RAST.CDS.2548 or Lelliottia_amnigena_S31_bc31__testmultiplegenomes.RAST.CDS.6908 or Lelliottia_amnigena_S31_bc31__testmultiplegenomes.RAST.CDS.6907) or (Lelliottia_amnigena_S31_bc31__testmultiplegenomes.RAST.CDS.3578 or Lelliottia_amnigena_S31_bc31__testmultiplegenomes.RAST.CDS.3577) | -
rxn03250_c0: (S)-Hydroxyhexanoyl-CoA hydro-lyase | (S)-Hydroxyhexanoyl-CoA <=> H2O + (2E)-Hexenoyl-CoA | cytosol_0 | 4.2.1.-, 4.2.1.17, 4.2.1.74 | Lelliottia_amnigena_S31_bc31__testmultiplegenomes.RAST.CDS.2551 or Lelliottia_amnigena_S31_bc31__testmultiplegenomes.RAST.CDS.6910 or Lelliottia_amnigena_S31_bc31__testmultiplegenomes.RAST.CDS.6913 or Lelliottia_amnigena_S31_bc31__testmultiplegenomes.RAST.CDS.2550 or Lelliottia_amnigena_S31_bc31__testmultiplegenomes.RAST.CDS.2549 or Lelliottia_amnigena_S31_bc31__testmultiplegenomes.RAST.CDS.6909 or Lelliottia_amnigena_S31_bc31__testmultiplegenomes.RAST.CDS.6912 | -
rxn03248_c0: Hexanoyl-CoA:acetyl-CoA C-acyltransferase | Acetyl-CoA + Hexanoyl-CoA <=> CoA + 3-Oxooctanoyl-CoA | cytosol_0 | 2.3.1.16 | Lelliottia_amnigena_S31_bc31__testmultiplegenomes.RAST.CDS.6907 or Lelliottia_amnigena_S31_bc31__testmultiplegenomes.RAST.CDS.6908 or Lelliottia_amnigena_S31_bc31__testmultiplegenomes.RAST.CDS.2548 | -
rxn03245_c0: (S)-Hydroxydecanoyl-CoA hydro-lyase | (S)-Hydroxydecanoyl-CoA <=> H2O + (2E)-Decenoyl-CoA | cytosol_0 | 4.2.1.17, 4.2.1.74 | Lelliottia_amnigena_S31_bc31__testmultiplegenomes.RAST.CDS.2550 or Lelliottia_amnigena_S31_bc31__testmultiplegenomes.RAST.CDS.2549 or Lelliottia_amnigena_S31_bc31__testmultiplegenomes.RAST.CDS.6912 or Lelliottia_amnigena_S31_bc31__testmultiplegenomes.RAST.CDS.6909 or Lelliottia_amnigena_S31_bc31__testmultiplegenomes.RAST.CDS.2551 or Lelliottia_amnigena_S31_bc31__testmultiplegenomes.RAST.CDS.6913 or Lelliottia_amnigena_S31_bc31__testmultiplegenomes.RAST.CDS.6910 | -
rxn02911_c0: (S)-3-Hydroxydodecanoyl-CoA hydro-lyase | (S)-3-Hydroxydodecanoyl-CoA <=> H2O + (2E)-Dodecenoyl-CoA | cytosol_0 | 4.2.1.17, 4.2.1.74 | Lelliottia_amnigena_S31_bc31__testmultiplegenomes.RAST.CDS.2550 or Lelliottia_amnigena_S31_bc31__testmultiplegenomes.RAST.CDS.6912 or Lelliottia_amnigena_S31_bc31__testmultiplegenomes.RAST.CDS.6909 or Lelliottia_amnigena_S31_bc31__testmultiplegenomes.RAST.CDS.2549 or Lelliottia_amnigena_S31_bc31__testmultiplegenomes.RAST.CDS.2551 or Lelliottia_amnigena_S31_bc31__testmultiplegenomes.RAST.CDS.6913 or Lelliottia_amnigena_S31_bc31__testmultiplegenomes.RAST.CDS.6910 | -
rxn02680_c0: Octanoyl-CoA:acetyl-CoA C-acyltransferase | Acetyl-CoA + Octanoyl-CoA <=> CoA + 3-Oxodecanoyl-CoA | cytosol_0 | 2.3.1.16 | (Lelliottia_amnigena_S31_bc31__testmultiplegenomes.RAST.CDS.6907 or Lelliottia_amnigena_S31_bc31__testmultiplegenomes.RAST.CDS.6908 or Lelliottia_amnigena_S31_bc31__testmultiplegenomes.RAST.CDS.2548) or (Lelliottia_amnigena_S31_bc31__testmultiplegenomes.RAST.CDS.6908 or Lelliottia_amnigena_S31_bc31__testmultiplegenomes.RAST.CDS.2548 or Lelliottia_amnigena_S31_bc31__testmultiplegenomes.RAST.CDS.6907) | -
rxn02804_c0: myristoyl-CoA:acetylCoA C-myristoyltransferase | Acetyl-CoA + Myristoyl-CoA <=> CoA + 3-Oxopalmitoyl-CoA | cytosol_0 | 2.3.1.155, 2.3.1.16 | Lelliottia_amnigena_S31_bc31__testmultiplegenomes.RAST.CDS.6908 or Lelliottia_amnigena_S31_bc31__testmultiplegenomes.RAST.CDS.2548 or Lelliottia_amnigena_S31_bc31__testmultiplegenomes.RAST.CDS.6907 | -
rxn03247_c0: (S)-Hydroxyoctanoyl-CoA hydro-lyase | (S)-Hydroxyoctanoyl-CoA <=> H2O + (2E)-Octenoyl-CoA | cytosol_0 | 4.2.1.17, 4.2.1.74 | Lelliottia_amnigena_S31_bc31__testmultiplegenomes.RAST.CDS.6909 or Lelliottia_amnigena_S31_bc31__testmultiplegenomes.RAST.CDS.6912 or Lelliottia_amnigena_S31_bc31__testmultiplegenomes.RAST.CDS.2549 or Lelliottia_amnigena_S31_bc31__testmultiplegenomes.RAST.CDS.2550 or Lelliottia_amnigena_S31_bc31__testmultiplegenomes.RAST.CDS.6913 or Lelliottia_amnigena_S31_bc31__testmultiplegenomes.RAST.CDS.6910 or Lelliottia_amnigena_S31_bc31__testmultiplegenomes.RAST.CDS.2551 | -
rxn03243_c0: Decanoyl-CoA:acetyl-CoA C-acyltransferase | Acetyl-CoA + Decanoyl-CoA <=> CoA + 3-Oxododecanoyl-CoA | cytosol_0 | 2.3.1.16 | (Lelliottia_amnigena_S31_bc31__testmultiplegenomes.RAST.CDS.2548 or Lelliottia_amnigena_S31_bc31__testmultiplegenomes.RAST.CDS.6908 or Lelliottia_amnigena_S31_bc31__testmultiplegenomes.RAST.CDS.6907) or (Lelliottia_amnigena_S31_bc31__testmultiplegenomes.RAST.CDS.2548 or Lelliottia_amnigena_S31_bc31__testmultiplegenomes.RAST.CDS.6908 or Lelliottia_amnigena_S31_bc31__testmultiplegenomes.RAST.CDS.6907) | -
rxn00943_c0: Palmitoyl-CoA hydrolase | H2O + Palmitoyl-CoA => CoA + H+ + Palmitate | cytosol_0 | 3.1.2.2, 3.1.2.22 | Lelliottia_amnigena_S31_bc31__testmultiplegenomes.RAST.CDS.557 or Lelliottia_amnigena_S31_bc31__testmultiplegenomes.RAST.CDS.556 or Lelliottia_amnigena_S31_bc31__testmultiplegenomes.RAST.CDS.558 | -
rxn03241_c0: (S)-3-Hydroxytetradecanoyl-CoA hydro-lyase | (S)-3-Hydroxytetradecanoyl-CoA <=> H2O + (2E)-Tetradecenoyl-CoA | cytosol_0 | 4.2.1.17, 4.2.1.74 | Lelliottia_amnigena_S31_bc31__testmultiplegenomes.RAST.CDS.2550 or Lelliottia_amnigena_S31_bc31__testmultiplegenomes.RAST.CDS.6912 or Lelliottia_amnigena_S31_bc31__testmultiplegenomes.RAST.CDS.6909 or Lelliottia_amnigena_S31_bc31__testmultiplegenomes.RAST.CDS.2549 or Lelliottia_amnigena_S31_bc31__testmultiplegenomes.RAST.CDS.2551 or Lelliottia_amnigena_S31_bc31__testmultiplegenomes.RAST.CDS.6913 or Lelliottia_amnigena_S31_bc31__testmultiplegenomes.RAST.CDS.6910 | -
rxn06510_c0: Lauroyl-CoA:acetyl-CoA C-acyltransferase | Acetyl-CoA + Lauroyl-CoA <=> CoA + 3-Oxotetradecanoyl-CoA | cytosol_0 | 2.3.1.16 | (Lelliottia_amnigena_S31_bc31__testmultiplegenomes.RAST.CDS.2548 or Lelliottia_amnigena_S31_bc31__testmultiplegenomes.RAST.CDS.6908 or Lelliottia_amnigena_S31_bc31__testmultiplegenomes.RAST.CDS.6907) or (Lelliottia_amnigena_S31_bc31__testmultiplegenomes.RAST.CDS.2548 or Lelliottia_amnigena_S31_bc31__testmultiplegenomes.RAST.CDS.6908 or Lelliottia_amnigena_S31_bc31__testmultiplegenomes.RAST.CDS.6907) | -

Genes: Lelliottia_amnigena_S31_bc31__testmultiplegenomes.RAST.CDS.2549, Lelliottia_amnigena_S31_bc31__testmultiplegenomes.RAST.CDS.6909, Lelliottia_amnigena_S31_bc31__testmultiplegenomes.RAST.CDS.6912, Lelliottia_amnigena_S31_bc31__testmultiplegenomes.RAST.CDS.2550, Lelliottia_amnigena_S31_bc31__testmultiplegenomes.RAST.CDS.6910, Lelliottia_amnigena_S31_bc31__testmultiplegenomes.RAST.CDS.6913, Lelliottia_amnigena_S31_bc31__testmultiplegenomes.RAST.CDS.2551, Lelliottia_amnigena_S31_bc31__testmultiplegenomes.RAST.CDS.2548, Lelliottia_amnigena_S31_bc31__testmultiplegenomes.RAST.CDS.6908, Lelliottia_amnigena_S31_bc31__testmultiplegenomes.RAST.CDS.6907, Lelliottia_amnigena_S31_bc31__testmultiplegenomes.RAST.CDS.3578, Lelliottia_amnigena_S31_bc31__testmultiplegenomes.RAST.CDS.3577, Lelliottia_amnigena_S31_bc31__testmultiplegenomes.RAST.CDS.557, Lelliottia_amnigena_S31_bc31__testmultiplegenomes.RAST.CDS.556, Lelliottia_amnigena_S31_bc31__testmultiplegenomes.RAST.CDS.558